Chorismate biosynthesis in Candidatus Protofrankia californiensis

Class: Metabolic intermediate biosynthesis. Proteins placed by automatic annotation (unreviewed entries).

Sub-pathway: chorismate from D-erythrose 4-phosphate and phosphoenolpyruvate
Step 1 of 7: 3-deoxy-7-phosphoheptulonate synthase (EC 2.5.1.54). Genes: aroG (FDG2_4728, A0A1C3P800)
  D-erythrose 4-phosphate + phosphoenolpyruvate + H2O = 7-phospho-2-dehydro-3-deoxy-D-arabino-heptonate + phosphate [RHEA:14717]
Step 2 of 7: 3-dehydroquinate synthase (EC 4.2.3.4). Genes: aroB (FDG2_4939, A0A1C3P9F3)
  7-phospho-2-dehydro-3-deoxy-D-arabino-heptonate = 3-dehydroquinate + phosphate [RHEA:21968]
Step 3 of 7: 3-dehydroquinate dehydratase (EC 4.2.1.10). Genes: aroQ (FDG2_4938, A0A1C3P9F5)
  3-dehydroquinate = 3-dehydroshikimate + H2O [RHEA:21096]
Step 6 of 7: 3-phosphoshikimate 1-carboxyvinyltransferase (EC 2.5.1.19). Genes: aroA (FDG2_1464, A0A1C3NVM9)
  3-phosphoshikimate + phosphoenolpyruvate = 5-O-(1-carboxyvinyl)-3-phosphoshikimate + phosphate [RHEA:21256]
Step 7 of 7: chorismate synthase (EC 4.2.3.5). Genes: aroC (FDG2_4940, A0A1C3P9I8)
  5-O-(1-carboxyvinyl)-3-phosphoshikimate = chorismate + phosphate [RHEA:21020]
